MapMan bin: Carbohydrate metabolism > fermentation
Species: Quercus lobata
Database: MapMan bin assignment (PLAZA 5.0)
Identifier: 3.11
Parent bin: Carbohydrate metabolism
Child terms with annotated genes: Carbohydrate metabolism > fermentation > acetic acid biosynthesis (24); Carbohydrate metabolism > fermentation > lactic acid fermentation (3)

Carbohydrate metabolism > fermentation > acetic acid biosynthesis (24):
- LOC115979478 (aldehyde dehydrogenase family 2 member B7, mitochondrial-like)
- LOC115956073 (pyruvate decarboxylase 2)
- LOC115968034 (alcohol dehydrogenase 1-like)
- LOC115975078 (alcohol dehydrogenase-like)
- QL07p025427
- LOC115959767 (alcohol dehydrogenase-like)
- QL07p034707
- LOC115975080 (alcohol dehydrogenase 1-like)
- LOC115976689 (aldehyde dehydrogenase family 2 member B7, mitochondrial-like)
- LOC115979437 (aldehyde dehydrogenase family 2 member B7, mitochondrial-like)
- LOC115963329 (aldehyde dehydrogenase family 2 member B4, mitochondrial-like)
- QL11p027283
- QL07p034831
- LOC115982666 (aldehyde dehydrogenase family 2 member B7, mitochondrial-like)
- QL07p025373
- LOC115975076 (alcohol dehydrogenase-like)
- LOC115975077 (alcohol dehydrogenase 1-like)
- QL09p044419
- QL08p015811
- QL09p045000
- LOC115968035 (alcohol dehydrogenase 1-like)
- QL06p029127
- LOC115993900 (alcohol dehydrogenase 1-like)
- LOC115991799 (pyruvate decarboxylase 1)

Carbohydrate metabolism > fermentation > lactic acid fermentation (3):
- LOC115969942 (L-lactate dehydrogenase A-like)
- LOC115969941 (L-lactate dehydrogenase B-like)
- LOC115969884 (L-lactate dehydrogenase B-like)
